Pathway: Chloroalkane and chloroalkene degradation - Uruburuella testudinis
KEGG pathway ute00625
Organism: Uruburuella testudinis (Prokaryotes > Bacteria > Betaproteobacteria > Uruburuella)
Projected from a reference pathway through KEGG orthologs, so not all of it need apply to this organism.
Only part of this genome's gene assignments is listed here.
Class: Metabolism > Xenobiotics biodegradation and metabolism

[Reactions]
Chloroacetaldehyde => Chloroacetic acid. Chloroacetaldehyde + NAD+ + H2O <=> Chloroacetic acid + NADH + H+ (R05286, EC 1.2.1.3). Catalysed by aldehyde dehydrogenase (NAD+): LVJ83_09560, LVJ83_10290.
trans-3-Chloro-2-propene-1-ol => trans-3-Chloroallyl aldehyde. trans-3-Chloro-2-propene-1-ol + NAD+ <=> trans-3-Chloroallyl aldehyde + NADH + H+ (R05233, EC 1.1.1.1). Catalysed by S-(hydroxymethyl)glutathione dehydrogenase / alcohol dehydrogenase: LVJ83_08545; acetaldehyde dehydrogenase / alcohol dehydrogenase: adhE (LVJ83_02270); alcohol dehydrogenase, propanol-preferring: adhP (LVJ83_09825).
trans-3-Chloroallyl aldehyde => trans-3-Chloroacrylic acid. trans-3-Chloroallyl aldehyde + H2O <=> trans-3-Chloroacrylic acid + 2 H+ (R05237, EC 1.2.1.3). Catalysed by aldehyde dehydrogenase (NAD+): LVJ83_09560, LVJ83_10290.
cis-3-Chloro-2-propene-1-ol => cis-3-Chloroallyl aldehyde. cis-3-Chloro-2-propene-1-ol + NAD+ <=> cis-3-Chloroallyl aldehyde + NADH + H+ (R05234, EC 1.1.1.1). Catalysed by S-(hydroxymethyl)glutathione dehydrogenase / alcohol dehydrogenase: LVJ83_08545; acetaldehyde dehydrogenase / alcohol dehydrogenase: adhE; alcohol dehydrogenase, propanol-preferring: adhP.
cis-3-Chloroallyl aldehyde => cis-3-Chloroacrylic acid. cis-3-Chloroallyl aldehyde + H2O <=> cis-3-Chloroacrylic acid + 2 H+ (R05238, EC 1.2.1.3). Catalysed by aldehyde dehydrogenase (NAD+): LVJ83_09560, LVJ83_10290.
